Organism: Pseudoalteromonas ulvae. Proteins placed by automatic annotation (unreviewed entries).

Member: cysteine desulfurase (EC 2.8.1.7). Genes: iscS (B1199_13285, A0A244CNI6)
  (sulfur carrier)-H + L-cysteine = (sulfur carrier)-SH + L-alanine [RHEA:43892]

Pathway: iron-sulfur cluster biosynthesis (cofactor biosynthesis) in Pseudoalteromonas ulvae.
